Organism: Cardamine hirsuta
Source: MapMan bin assignment (PLAZA 5.0)

Component APC3 (2):
CARHR091530 CARHR110420

Component APC6 (1):
CARHR072310

Component APC7 (1):
CARHR133850

Component APC8 (1):
CARHR156870

MapMan bin: Cell cycle organisation > mitosis and meiosis > metaphase to anaphase transition > Anaphase-Promoting Complex/Cyclosome (APC/C)-dependent ubiquitination > APC/C E3 ubiquitin protein ligase complex > arc lamp subcomplex
Identifier: 13.3.3.1.1.2
Parent bin: Cell cycle organisation > mitosis and meiosis > metaphase to anaphase transition > Anaphase-Promoting Complex/Cyclosome (APC/C)-dependent ubiquitination > APC/C E3 ubiquitin protein ligase complex
Child terms with annotated genes: Cell cycle organisation > mitosis and meiosis > metaphase to anaphase transition > Anaphase-Promoting Complex/Cyclosome (APC/C)-dependent ubiquitination > APC/C E3 ubiquitin protein ligase complex > arc lamp subcomplex > component APC3 (2); Cell cycle organisation > mitosis and meiosis > metaphase to anaphase transition > Anaphase-Promoting Complex/Cyclosome (APC/C)-dependent ubiquitination > APC/C E3 ubiquitin protein ligase complex > arc lamp subcomplex > component APC6 (1); Cell cycle organisation > mitosis and meiosis > metaphase to anaphase transition > Anaphase-Promoting Complex/Cyclosome (APC/C)-dependent ubiquitination > APC/C E3 ubiquitin protein ligase complex > arc lamp subcomplex > component APC7 (1); Cell cycle organisation > mitosis and meiosis > metaphase to anaphase transition > Anaphase-Promoting Complex/Cyclosome (APC/C)-dependent ubiquitination > APC/C E3 ubiquitin protein ligase complex > arc lamp subcomplex > component APC8 (1)
